Polyunsaturated fatty acid biosynthesis in Thamnophis sirtalis

Class: Lipid metabolism. Proteins placed by automatic annotation (unreviewed entries).

Other members. Genes: FADS2 (A0A6I9X229), LOC106539606 (A0A6I9X3M5), FADS1 (A0A6I9XB24), LOC106554505 (A0A6I9YYL8)
